Isopentenyl diphosphate biosynthesis via DXP pathway in Candidatus Kinetoplastidibacterium blastocrithidiae TCC012E

Class: Isoprenoid biosynthesis. Proteins placed by automatic annotation (unreviewed entries).

Sub-pathway: isopentenyl diphosphate from 1-deoxy-D-xylulose 5-phosphate
Step 1 of 6: 1-deoxy-D-xylulose-5-phosphate reductoisomerase (EC 1.1.1.267). Genes: dxr (BCUE_0563, M1M0G1)
  2-C-methyl-D-erythritol 4-phosphate + NADP(+) = 1-deoxy-D-xylulose 5-phosphate + NADPH + H(+) [RHEA:13717]
Step 2 of 6: 2-C-methyl-D-erythritol 4-phosphate cytidylyltransferase (EC 2.7.7.60). Genes: ispD (BCUE_0760, M1LWL5)
  2-C-methyl-D-erythritol 4-phosphate + CTP + H(+) = 4-CDP-2-C-methyl-D-erythritol + diphosphate [RHEA:13429]
Step 3 of 6: 4-(cytidine 5'-diphospho)-2-C-methyl-D-erythritol kinase (EC 2.7.1.148). Genes: ispE (BCUE_0317, M1MCM2)
  4-CDP-2-C-methyl-D-erythritol + ATP = 4-CDP-2-C-methyl-D-erythritol 2-phosphate + ADP + H(+) [RHEA:18437]
Step 4 of 6: 2-C-methyl-D-erythritol 2,4-cyclodiphosphate synthase (EC 4.6.1.12). Genes: ispF (BCUE_0759, M1M0W1)
  4-CDP-2-C-methyl-D-erythritol 2-phosphate = 2-C-methyl-D-erythritol 2,4-cyclic diphosphate + CMP [RHEA:23864]
Step 5 of 6: (E)-4-hydroxy-3-methylbut-2-enyl-diphosphate synthase (flavodoxin) (EC 1.17.7.3). Genes: ispG (BCUE_0645, M1M0M0)
  (2E)-4-hydroxy-3-methylbut-2-enyl diphosphate + oxidized [flavodoxin] + H2O + 2 H(+) = 2-C-methyl-D-erythritol 2,4-cyclic diphosphate + reduced [flavodoxin] [RHEA:43604]
Step 6 of 6: 4-hydroxy-3-methylbut-2-enyl diphosphate reductase (EC 1.17.7.4). Genes: ispH (BCUE_0673, M1LWD9)
  dimethylallyl diphosphate + 2 oxidized [2Fe-2S]-[ferredoxin] + H2O = (2E)-4-hydroxy-3-methylbut-2-enyl diphosphate + 2 reduced [2Fe-2S]-[ferredoxin] + 2 H(+) [RHEA:24825]
  isopentenyl diphosphate + 2 oxidized [2Fe-2S]-[ferredoxin] + H2O = (2E)-4-hydroxy-3-methylbut-2-enyl diphosphate + 2 reduced [2Fe-2S]-[ferredoxin] + 2 H(+) [RHEA:24488]
